RNA processing > RNA 5'-end capping > CBP80-CBP20 mRNA Cap-Binding complex (CBC) > component CBP20
Lonicera japonica, MapMan bin assignment (PLAZA 5.0)

Identifier: 16.1.3.2
Parent bin: RNA processing > RNA 5'-end capping > CBP80-CBP20 mRNA Cap-Binding complex (CBC)

Genes assigned to this bin (1):
- Lj7A285G44
